A KEGG organism pathway
Organism: Roseburia hominis (Prokaryotes > Bacteria > Clostridia > Roseburia)
Projected from a reference pathway through KEGG orthologs, so not all of it need apply to this organism.

[Reaction sequence 1 (genes listed for only part of it)]
1) 3-Phospho-D-glycerate => 3-Phosphonooxypyruvate. 3-Phospho-D-glycerate + NAD+ <=> 3-Phosphonooxypyruvate + NADH + H+ (R01513, EC 1.1.1.95). Catalysed by D-3-phosphoglycerate dehydrogenase / 2-oxoglutarate reductase: RHOM_06240.
2) 3-Phosphonooxypyruvate => O-Phospho-L-serine. O-Phospho-L-serine + 2-Oxoglutarate <=> 3-Phosphonooxypyruvate + L-Glutamate (R04173, EC 2.6.1.52). Catalysed by phosphoserine aminotransferase: RHOM_06235.
3) O-Phospho-L-serine => L-Serine. Reaction R00582. No gene is listed for this step.

[Reaction sequence 2 (genes listed for only part of it)]
1) D-Ribulose 5-phosphate + Formaldehyde => D-arabino-Hex-3-ulose 6-phosphate. Reaction R05338. No gene is listed for this step.
2) D-arabino-Hex-3-ulose 6-phosphate => D-Fructose 6-phosphate. Reaction R05339. No gene is listed for this step.
3) D-Fructose 6-phosphate => D-Fructose 1,6-bisphosphate. ATP + D-Fructose 6-phosphate <=> ADP + D-Fructose 1,6-bisphosphate (R00756, EC 2.7.1.11). Catalysed by 6-phosphofructokinase 1: RHOM_03615; ATP-dependent phosphofructokinase / diphosphate-dependent phosphofructokinase: RHOM_04745, RHOM_14345.
4) D-Fructose 1,6-bisphosphate <=> D-Glyceraldehyde 3-phosphate. D-Fructose 1,6-bisphosphate <=> Glycerone phosphate + D-Glyceraldehyde 3-phosphate (R01068, EC 4.1.2.13). Catalysed by fructose-bisphosphate aldolase, class II: RHOM_02510.

[Further reactions]
- Glycine => L-Serine. 5,10-Methylenetetrahydrofolate + Glycine + H2O <=> Tetrahydrofolate + L-Serine (R00945, EC 2.1.2.1). Catalysed by glycine hydroxymethyltransferase: glyA (RHOM_11715).
- 2-Phospho-D-glycerate <=> Phosphoenolpyruvate. 2-Phospho-D-glycerate <=> Phosphoenolpyruvate + H2O (R00658, EC 4.2.1.11). Catalysed by enolase 1/2/3: eno (RHOM_11345), RHOM_10580.
- Acetate <=> Acetyl phosphate. ATP + Acetate <=> ADP + Acetyl phosphate (R00315, EC 2.7.2.1). Catalysed by acetate kinase: RHOM_09880.
- Acetyl phosphate <=> Acetyl-CoA. Acetyl-CoA + Orthophosphate <=> CoA + Acetyl phosphate (R00230, EC 2.3.1.8). Catalysed by phosphate acetyltransferase: RHOM_14390.
- D-Fructose 1,6-bisphosphate => D-Fructose 6-phosphate. D-Fructose 1,6-bisphosphate + H2O <=> D-Fructose 6-phosphate + Orthophosphate (R00762, EC 3.1.3.11). Catalysed by fructose-1,6-bisphosphatase III: RHOM_05355.
- L-Serine => 5,10-Methylenetetrahydromethanopterin. L-Serine + 5,6,7,8-Tetrahydromethanopterin <=> 5,10-Methylenetetrahydromethanopterin + Glycine + H2O (R09099, EC 2.1.2.1). Catalysed by glycine hydroxymethyltransferase: glyA.
- 2-Phospho-D-glycerate <=> 3-Phospho-D-glycerate (R01518, EC 5.4.2.12). Catalysed by 2,3-bisphosphoglycerate-independent phosphoglycerate mutase: RHOM_05185; 2,3-bisphosphoglycerate-independent phosphoglycerate mutase: RHOM_02645.
- Acetyl-CoA => Pyruvate. 2 Reduced ferredoxin + Acetyl-CoA + CO2 + 2 H+ <=> 2 Oxidized ferredoxin + Pyruvate + CoA (R01196, EC 1.2.7.1). Catalysed by pyruvate ferredoxin oxidoreductase alpha subunit: RHOM_00305; pyruvate ferredoxin oxidoreductase gamma subunit: RHOM_00310.

The pathway described above: Methane metabolism - Roseburia hominis
KEGG pathway rho00680
Class: Metabolism > Energy metabolism
